# Viral myocarditis - Sturnira hondurensis
KEGG pathway shon05416
Organism: Sturnira hondurensis (Eukaryotes > Animals > Mammals > Chiroptera)
Projected from a reference pathway through KEGG orthologs, so not all of it need apply to this organism.
Class: Human Diseases > Cardiovascular disease

Interactions and regulation (reference wiring, genes placed by orthology)
  LAMA2/LAMA1 binds DAG1.
  DAG1 binds DAG1.
  DAG1 binds DMD (missing interaction).
  DAG1 binds the complex of SGCD + SGCG/SGCZ + SGCB + SGCA/SGCE.
  DMD binds ACTB/ACTG1 (missing interaction).
  118981330 [MHC2] group (118981330 [MHC2], 118981732 [MHC2], 118982809 [MHC2], 118984928 [MHC2], 118991469 [MHC2], 118991472 [MHC2], 118991540 [MHC2], 118991542 [MHC2], 118999033 [MHC2], 118999034 [MHC2], 118999036 [MHC2], 118999037 [MHC2], 118999195 [MHC2]) activates 118995118 [TRAV].
  CD55 indirectly activates FYN and ABL1/ABL2.
  ABL1/ABL2 activates RAC1/RAC2/RAC3.
  SSPN binds the complex of SGCD + SGCG/SGCZ + SGCB + SGCA/SGCE.
  CAV3 binds NOS1.
  NOS1 binds the complex of SNTA1/SNTB2/SNTB1 + DTNA + DMD.
  CD40LG activates CD40.
  118974354 [MHC1] group (118974354 [MHC1], 118974356 [MHC1], 118974594 [MHC1], 118974887 [MHC1], 118976536 [MHC1], 118977201 [MHC1], 118977214 [MHC1], 118977705 [MHC1], 118978534 [MHC1], 118978541 [MHC1], 118978542 [MHC1], 118979575 [MHC1], 118980727 [MHC1], 118980772 [MHC1], 118981397 [MHC1], 118981398 [MHC1], 118981399 [MHC1], 118981513 [MHC1], 118981536 [MHC1], 118981733 [MHC1], 118981759 [MHC1], 118982113 [MHC1], 118982708 [MHC1], 118982813 [MHC1], 118982835 [MHC1], 118982863 [MHC1], 118983746 [MHC1], 118983999 [MHC1], 118984161 [MHC1], 118984919 [MHC1], 118984920 [MHC1], 118986505 [MHC1], 118986617 [MHC1], 118986866 [MHC1], 118987037 [MHC1], 118987155 [MHC1], 118987156 [MHC1], 118991392 [MHC1], 118991570 [MHC1], 118992170 [MHC1], 118992194 [MHC1], 118992220 [MHC1], 118993317 [MHC1], 118994399 [MHC1], 118995180 [MHC1], 118996659 [MHC1], 118996962 [MHC1], 118997317 [MHC1], 118997319 [MHC1], 118997469 [MHC1], 118999075 [MHC1], 118999079 [MHC1], 118999080 [MHC1], 118999324 [MHC1], 118999599 [MHC1], 119000606 [MHC1], 119001579 [MHC1], 119001581 [MHC1], 119002099 [MHC1], 119002841 [MHC1], 119003007 [MHC1], 119004008 [MHC1]) activates 118995118 [TRAV].
  CD80/CD86 activates CD28.
  CASP8 activates BID.
  BID indirectly activates CYCS/118985954 [CYC]/119001286 [CYC].
  CYCS/118985954 [CYC]/119001286 [CYC] activates CASP9.
  CASP9 activates CASP3.

Genes
  CASP3 (118993073): caspase-3 [K02187; EC 3.4.22.56]
  CD40 (118985558): tumor necrosis factor receptor superfamily member 5 isoform X1 [K03160]
  CD40LG (118998089): CD40 ligand [K03161]
  EIF4G3 (118977715): translation initiation factor 4G [K03260]
  EIF4G2 (118989799): translation initiation factor 4G [K03260]
  EIF4G1 (119004253): translation initiation factor 4G [K03260]
  CD55 (118982570): complement decay-accelerating factor isoform X1 [K04006]
  RAC1 (118995001): ras-related C3 botulinum toxin substrate 1 isoform X1 [K04392]
  CASP8 (118985238): caspase-8 [K04398; EC 3.4.22.61]
  CASP9 (118986319): caspase-9 [K04399; EC 3.4.22.62]
  CCND1 (118998396): G1/S-specific cyclin-D1 [K04503]
  BID (118995133): BH3-interacting domain death agonist [K04726]
  CD80 (118986586): CD80 antigen [K05412]
  CD86 (118990754): T-lymphocyte activation antigen CD86 isoform X1 [K05413]
  LAMA2 (118986712): laminin subunit alpha-2 isoform X1 [K05637]
  LAMA1 (118989974): laminin subunit alpha-1 isoform X1 [K05637]
  ACTB (118995015): actin, cytoplasmic 1 [K05692]
  ACTG1 (119002891): actin, cytoplasmic 2 [K05692]
  FYN (119000185): tyrosine-protein kinase Fyn isoform X1 [K05703; EC 2.7.10.2]
  ITGAL (118997404): integrin alpha-L isoform X1 [K05718]
  DAG1 (118989476): dystroglycan 1 [K06265]
  ITGB2 (119000253): integrin beta-2 [K06464]
  CD28 (118985206): CD28 antigen [K06470]
  ABL1 (118980343): tyrosine-protein kinase ABL1 isoform X1 [K06619; EC 2.7.10.2]
  118974354: patr class I histocompatibility antigen, A-126 alpha chain-like isoform X1 [K06751]
  118974356: HLA class I histocompatibility antigen, alpha chain E-like [K06751]
  118974594: popy Class I histocompatibility antigen, A-1 alpha chain-like [K06751]
  118974887: patr class I histocompatibility antigen, A-2 alpha chain-like [K06751]
  118976536: HLA class I histocompatibility antigen, alpha chain G-like [K06751]
  118977201: saoe class I histocompatibility antigen, A alpha chain-like [K06751]
  118977214: patr class I histocompatibility antigen, alpha chain E-like [K06751]
  118977705: HLA class I histocompatibility antigen, alpha chain F-like [K06751]
  118978534: class I histocompatibility antigen, Gogo-B*0101 alpha chain-like [K06751]
  118978541: HLA class I histocompatibility antigen, alpha chain G-like [K06751]
  118978542: patr class I histocompatibility antigen, A-126 alpha chain-like isoform X1 [K06751]
  118979575: LOW QUALITY PROTEIN: saoe class I histocompatibility antigen, A alpha chain-like [K06751]
  118980727: H-2 class I histocompatibility antigen, Q9 alpha chain-like [K06751]
  118980772: patr class I histocompatibility antigen, A-126 alpha chain-like [K06751]
  118981397: saoe class I histocompatibility antigen, A alpha chain-like [K06751]
  118981398: LOW QUALITY PROTEIN: patr class I histocompatibility antigen, A-126 alpha chain-like [K06751]
  118981399: HLA class I histocompatibility antigen, alpha chain F-like [K06751]
  118981513: H-2 class I histocompatibility antigen, alpha chain-like [K06751]
  118981536: HLA class I histocompatibility antigen, alpha chain G-like isoform X1 [K06751]
  118981733: popy Class I histocompatibility antigen, A-1 alpha chain-like isoform X1 [K06751]
  118981759: patr class I histocompatibility antigen, A-126 alpha chain-like [K06751]
  118982113: patr class I histocompatibility antigen, A-2 alpha chain-like isoform X1 [K06751]
  118982708: popy class I histocompatibility antigen, alpha chain E-like isoform X1 [K06751]
  118982813: patr class I histocompatibility antigen, A-2 alpha chain-like [K06751]
  118982835: BOLA class I histocompatibility antigen, alpha chain BL3-7-like [K06751]
  118982863: class I histocompatibility antigen, Gogo-B*0201 alpha chain-like [K06751]
  118983746: BOLA class I histocompatibility antigen, alpha chain BL3-7-like [K06751]
  118983999: saoe class I histocompatibility antigen, A alpha chain-like isoform X1 [K06751]
  118984161: LOW QUALITY PROTEIN: patr class I histocompatibility antigen, A-2 alpha chain-like [K06751]
  118984919: patr class I histocompatibility antigen, A-108 alpha chain-like [K06751]
  118984920: LOW QUALITY PROTEIN: patr class I histocompatibility antigen, A-108 alpha chain-like [K06751]
  118986505: patr class I histocompatibility antigen, B-2 alpha chain-like [K06751]
  118986617: patr class I histocompatibility antigen, B-2 alpha chain-like [K06751]
  118986866: popy Class I histocompatibility antigen, A-1 alpha chain-like isoform X1 [K06751]
  118987037: patr class I histocompatibility antigen, A-2 alpha chain-like [K06751]
  118987155: patr class I histocompatibility antigen, A-2 alpha chain-like [K06751]
  118987156: saoe class I histocompatibility antigen, A alpha chain-like [K06751]
  118991392: LOW QUALITY PROTEIN: patr class I histocompatibility antigen, A-2 alpha chain-like [K06751]
  118991570: class I histocompatibility antigen, Gogo-C*0202 alpha chain-like isoform X1 [K06751]
  118992170: class I histocompatibility antigen, Gogo-C*0202 alpha chain-like [K06751]
  118992194: patr class I histocompatibility antigen, A-2 alpha chain-like [K06751]
  118992220: patr class I histocompatibility antigen, A-126 alpha chain-like [K06751]
  118993317: popy Class I histocompatibility antigen, A-1 alpha chain-like isoform X1 [K06751]
  118994399: popy Class I histocompatibility antigen, A-1 alpha chain-like [K06751]
  118995180: HLA class I histocompatibility antigen, alpha chain E-like [K06751]
  118996659: class I histocompatibility antigen, Gogo-B*0102 alpha chain-like isoform X1 [K06751]
  118996962: LOW QUALITY PROTEIN: patr class I histocompatibility antigen, A-126 alpha chain-like [K06751]
  118997317: LOW QUALITY PROTEIN: patr class I histocompatibility antigen, A-126 alpha chain-like [K06751]
  118997319: patr class I histocompatibility antigen, A-126 alpha chain-like [K06751]
  118997469: HLA class I histocompatibility antigen, alpha chain F-like [K06751]
  118999075: HLA class I histocompatibility antigen, alpha chain G-like [K06751]
  118999079: patr class I histocompatibility antigen, A-126 alpha chain-like isoform X1 [K06751]
  118999080: HLA class I histocompatibility antigen, alpha chain F-like isoform X1 [K06751]
  118999324: patr class I histocompatibility antigen, A-126 alpha chain-like [K06751]
  118999599: HLA class I histocompatibility antigen, alpha chain G-like [K06751]
  119000606: saoe class I histocompatibility antigen, A alpha chain-like [K06751]
  119001579: saoe class I histocompatibility antigen, A alpha chain-like [K06751]
  119001581: patr class I histocompatibility antigen, A-2 alpha chain-like [K06751]
  119002099: HLA class I histocompatibility antigen, B alpha chain-like [K06751]
  119002841: class I histocompatibility antigen, Gogo-C*0202 alpha chain-like [K06751]
  119003007: uncharacterized protein LOC119003007 [K06751]
  119004008: patr class I histocompatibility antigen, A-2 alpha chain-like isoform X1 [K06751]
  118981330: LOW QUALITY PROTEIN: HLA class II histocompatibility antigen, DP alpha 1 chain-like [K06752]
  118981732: LOW QUALITY PROTEIN: HLA class II histocompatibility antigen, DP alpha 1 chain-like [K06752]
  118982809: LOW QUALITY PROTEIN: RLA class II histocompatibility antigen, DP alpha-1 chain-like [K06752]
  118984928: LOW QUALITY PROTEIN: RLA class II histocompatibility antigen, DP alpha-1 chain-like [K06752]
  118991469: HLA class II histocompatibility antigen, DM beta chain isoform X1 [K06752]
  118991472: HLA class II histocompatibility antigen, DM alpha chain isoform X1 [K06752]
  118991540: LOW QUALITY PROTEIN: HLA class II histocompatibility antigen, DO beta chain-like [K06752]
  118991542: uncharacterized protein LOC118991542 [K06752]
  118999033: DLA class II histocompatibility antigen, DR-1 beta chain-like isoform X1 [K06752]
  118999034: HLA class II histocompatibility antigen, DR alpha chain [K06752]
  118999036: SLA class II histocompatibility antigen, DQ haplotype D alpha chain-like [K06752]
  118999037: boLa class II histocompatibility antigen, DQB*0101 beta chain-like isoform X1 [K06752]
  118999195: H-2 class II histocompatibility antigen, I-E beta chain-like [K06752]
  CXADR (118993300): coxsackievirus and adenovirus receptor isoform X1 [K06788]
  PRF1 (118993442): perforin 1 [K07818]
  RAC2 (119002327): ras-related C3 botulinum toxin substrate 2 [K07860]
  RAC3 (119002854): ras-related C3 botulinum toxin substrate 3 isoform X1 [K07861]
  CYCS (118983604): cytochrome c [K08738]
  118985954: cytochrome c-like [K08738]
  119001286: cytochrome c-like [K08738]
  ABL2 (118979207): tyrosine-protein kinase ABL2 isoform X1 [K08887; EC 2.7.10.2]
  DMD (118989950): dystrophin [K10366]
  118995118: uncharacterized protein LOC118995118 [K10784]
  SGCD (118986114): delta-sarcoglycan [K12563]
  SGCG (118994849): gamma-sarcoglycan [K12564]
  SGCA (118978117): alpha-sarcoglycan [K12565]
  SGCB (118978605): beta-sarcoglycan [K12566]
  CAV3 (118993362): caveolin 3 [K12959]
  NOS1 (118991149): nitric oxide synthase, brain [K13240; EC 1.14.13.39]
  118980806: myosin-6 [K17751]
  MYH7 (118980808): myosin-7 [K17751]
  SSPN (118978427): sarcospan [K22194]
  SNTA1 (118985380): alpha-syntrophin [K24063]
  SNTB2 (118983805): beta-syntrophin [K24064]
  SNTB1 (118988635): beta-syntrophin [K24064]
  DTNA (118977696): dystrobrevin alpha [K26998]
  SGCE (118987348): epsilon-sarcoglycan [K27061]
  SGCZ (118992997): zeta-sarcoglycan [K27062]
